Chaetoceros_gracilis (zimmermann-kogadeeva-group/Practical_Metabolic_modelling): Pyrimidine metabolism
Organism: Chaetoceros neogracilis
5 reactions and 8 genes.
The model file names no subsystems; reactions are grouped by the subsystem or pathway that their identifiers have in BiGG, VMH, KEGG or MetaCyc, so a group may be only a fragment of its pathway.

1. ITP:cytidine 5'-phosphotransferase (ITCY), EC 2.7.1.48
   Cytidine + ITP → CMP + H+ + IDP  (cytosol)
   Genes: g8596_t1

2. Nucleoside-triphosphatase (UTP) (NTP7), EC 3.1.3.2, 3.6.1.15, 3.6.1.39
   H2O + UTP → H+ + Phosphate + UDP  (cytosol)
   Genes: g6542_t1 or g9052_t1

3. DTDP phosphohydrolase (DTPH), EC 3.6.1, 3.6.1.5
   dTDP + H2O → dTMP + H+ + Phosphate  (cytosol)
   Genes: g6542_t1 or g9052_t1

4. Nucleoside triphosphate pyrophosphorylase (dctp) (NTPP3), EC 3.6.1.12, 3.6.1.65, 3.6.1.9
   H2O + dCTP → H+ + dCMP + Diphosphate  (cytosol)
   Genes: g10723_t1 or g2002_t1

5. Cytidylate kinase (dCMP) (CYTK2), EC 2.7.4.13, 2.7.4.14, 2.7.4.25
   ATP + dCMP → ADP + dCDP  (cytosol)
   Genes: g14007_t1 or g20188_t1 or g2446_t1